Photosynthesis > photophosphorylation > photosystem I
Eucalyptus grandis, MapMan bin assignment (PLAZA 5.0)

Identifier: 1.1.4
Parent bin: Photosynthesis > photophosphorylation
Child terms with annotated genes: Photosynthesis > photophosphorylation > photosystem I > LHC-I complex (6); Photosynthesis > photophosphorylation > photosystem I > PS-I complex (12); Photosynthesis > photophosphorylation > photosystem I > assembly and maintenance (11)

Photosynthesis > photophosphorylation > photosystem I > LHC-I complex (6):
- LOC104419910 (chlorophyll a-b binding protein 4, chloroplastic)
- LOC104421798 (chlorophyll a-b binding protein 6, chloroplastic)
- LOC104425181 (chlorophyll a-b binding protein 8, chloroplastic)
- LOC104433673 (chlorophyll a-b binding protein 7, chloroplastic)
- LOC104438020 (photosystem I chlorophyll a/b-binding protein 6, chloroplastic)
- LOC104447896 (photosystem I chlorophyll a/b-binding protein 5, chloroplastic)

Photosynthesis > photophosphorylation > photosystem I > PS-I complex (12):
LOC104424516, LOC104450382, LOC104433956, LOC104449885, Eucgr.H00828, LOC104424499, Eucgr.H03534, LOC104440741, LOC104423096, LOC104425915, LOC104418117, LOC104432555

Photosynthesis > photophosphorylation > photosystem I > assembly and maintenance (11):
- Eucgr.C03960
- Eucgr.C04130
- Eucgr.E02608
- Eucgr.I02538
- Eucgr.L03440
- LOC104419275 (uncharacterized LOC104419275)
- LOC104433798 (protein PHOTOSYSTEM I ASSEMBLY 2, chloroplastic)
- LOC104438344 (fe-S cluster assembly factor HCF101, chloroplastic)
- LOC104445608 (ycf3-interacting protein 1, chloroplastic)
- LOC104449529 (tetratricopeptide repeat domain-containing protein PYG7, chloroplastic)
- LOC104456878 (psbP domain-containing protein 1, chloroplastic)
